Ether lipid metabolism - Ectopseudomonas alcaliphila
KEGG pathway pall00565
Organism: Ectopseudomonas alcaliphila (Prokaryotes > Bacteria > other Gammaproteobacteria > Ectopseudomonas)
Projected from a reference pathway through KEGG orthologs, so not all of it need apply to this organism.
Class: Metabolism > Lipid metabolism

Reactions
  1-(1-Alkenyl)-sn-glycero-3-phosphocholine => sn-Glycero-3-phosphocholine. 1-(1-Alkenyl)-sn-glycero-3-phosphocholine + H2O <=> Aldehyde + sn-Glycero-3-phosphocholine (R02745, EC 3.3.2.2). Catalysed by alkenylglycerophosphocholine hydrolase: UYA_07770.
  sn-Glycero-3-phosphoethanolamine => 1-(1-Alkenyl)-sn-glycero-3-phosphoethanolamine. 1-(1-Alkenyl)-sn-glycero-3-phosphoethanolamine + H2O <=> Aldehyde + sn-Glycero-3-phosphoethanolamine (R03415, EC 3.3.2.2). Catalysed by alkenylglycerophosphocholine hydrolase: UYA_07770.
  Acylglycerone phosphate => O-Alkylglycerone phosphate. Acylglycerone phosphate + Long-chain alcohol <=> O-Alkylglycerone phosphate + Long-chain acid anion (R04311, EC 2.5.1.26). Catalysed by alkyldihydroxyacetonephosphate synthase: UYA_08145.
